Protein homeostasis > protein quality control > Hsp90 chaperone system
Actinidia chinensis, MapMan bin assignment (PLAZA 5.0)

Identifier: 19.1.6
Parent bin: Protein homeostasis > protein quality control
Child terms with annotated genes: Protein homeostasis > protein quality control > Hsp90 chaperone system > chaperone (Hsp90) (6); Protein homeostasis > protein quality control > Hsp90 chaperone system > Hsp90-co-chaperone (P23) (4); Protein homeostasis > protein quality control > Hsp90 chaperone system > Hsp90-co-chaperone (SGT1) (5)

Protein homeostasis > protein quality control > Hsp90 chaperone system > chaperone (Hsp90) (6):
- Actinidia07761
- Actinidia09780
- Actinidia13410
- Actinidia15430
- Actinidia27367
- Actinidia30376

Protein homeostasis > protein quality control > Hsp90 chaperone system > Hsp90-co-chaperone (P23) (4):
Actinidia03935 Actinidia24340 Actinidia29560 Actinidia32225

Protein homeostasis > protein quality control > Hsp90 chaperone system > Hsp90-co-chaperone (SGT1) (5):
Actinidia03143, Actinidia08592, Actinidia27360, Actinidia31845, Actinidia33725
